L-tryptophan biosynthesis in Novosphingobium fluoreni

Class: Amino-acid biosynthesis. Proteins placed by automatic annotation (unreviewed entries).

Sub-pathway: L-tryptophan from chorismate
Step 1 of 5: anthranilate synthase (EC 4.1.3.27). Genes: trpE (GGR39_002699, A0A7W6C025)
  chorismate + L-glutamine = anthranilate + pyruvate + L-glutamate + H(+) [RHEA:21732]
Step 2 of 5: anthranilate phosphoribosyltransferase (EC 2.4.2.18). Genes: trpD (GGR39_002696, A0A7W6FZ74)
  N-(5-phospho-beta-D-ribosyl)anthranilate + diphosphate = 5-phospho-alpha-D-ribose 1-diphosphate + anthranilate [RHEA:11768]
Step 3 of 5: phosphoribosylanthranilate isomerase (EC 5.3.1.24). Genes: trpF (GGR39_002626, A0A7W6C500)
  N-(5-phospho-beta-D-ribosyl)anthranilate = 1-(2-carboxyphenylamino)-1-deoxy-D-ribulose 5-phosphate [RHEA:21540]
Step 4 of 5: indole-3-glycerol-phosphate synthase (EC 4.1.1.48). Genes: trpC (GGR39_002695, A0A7W6G0B1)
  1-(2-carboxyphenylamino)-1-deoxy-D-ribulose 5-phosphate + H(+) = (1S,2R)-1-C-(indol-3-yl)glycerol 3-phosphate + CO2 + H2O [RHEA:23476]
Step 5 of 5: tryptophan synthase (EC 4.2.1.20). Genes: trpA (GGR39_002624, A0A7W6C7E9), trpB (GGR39_002625, A0A7W6C9P2)
  (1S,2R)-1-C-(indol-3-yl)glycerol 3-phosphate + L-serine = D-glyceraldehyde 3-phosphate + L-tryptophan + H2O [RHEA:10532]
